# Phenylalanine, tyrosine and tryptophan biosynthesis - Haemophilus aegyptius
KEGG pathway haeg00400
Organism: Haemophilus aegyptius (Prokaryotes > Bacteria > other Gammaproteobacteria > Haemophilus)
The steps and any description are KEGG's general ones. This genome's genes are matched to them by orthology.
Class: Metabolism > Amino acid metabolism

Shikimate pathway, phosphoenolpyruvate + erythrose-4P => chorismate (module M00022, complete in this genome)
Step 1: Phosphoenolpyruvate + D-Erythrose 4-phosphate => 2-Dehydro-3-deoxy-D-arabino-heptonate 7-phosphate. Phosphoenolpyruvate + D-Erythrose 4-phosphate + H2O <=> 2-Dehydro-3-deoxy-D-arabino-heptonate 7-phosphate + Orthophosphate (R01826, EC 2.5.1.54). Catalysed by 3-deoxy-7-phosphoheptulonate synthase: aroG (NCTC8502_01533).
Step 2: 2-Dehydro-3-deoxy-D-arabino-heptonate 7-phosphate => 3-Dehydroquinate. 2-Dehydro-3-deoxy-D-arabino-heptonate 7-phosphate <=> 3-Dehydroquinate + Orthophosphate (R03083, EC 4.2.3.4). Catalysed by 3-dehydroquinate synthase: aroB (NCTC8502_01031).
Step 3: 3-Dehydroquinate <=> 3-Dehydroshikimate. 3-Dehydroquinate <=> 3-Dehydroshikimate + H2O (R03084, EC 4.2.1.10). Catalysed by 3-dehydroquinate dehydratase II: aroQ (NCTC8502_00025).
Step 4: 3-Dehydroshikimate <=> Shikimate. Shikimate + NADP+ <=> 3-Dehydroshikimate + NADPH + H+ (R02413, EC 1.1.1.25). Catalysed by shikimate dehydrogenase: aroE (NCTC8502_00443).
Step 5: Shikimate => Shikimate 3-phosphate. ATP + Shikimate <=> ADP + Shikimate 3-phosphate (R02412, EC 2.7.1.71). Catalysed by shikimate kinase: aroK (NCTC8502_01032).
Step 6: Shikimate 3-phosphate <=> 5-O-(1-Carboxyvinyl)-3-phosphoshikimate. Phosphoenolpyruvate + Shikimate 3-phosphate <=> Orthophosphate + 5-O-(1-Carboxyvinyl)-3-phosphoshikimate (R03460, EC 2.5.1.19). Catalysed by 3-phosphoshikimate 1-carboxyvinyltransferase: aroA (NCTC8502_01408).
Step 7: 5-O-(1-Carboxyvinyl)-3-phosphoshikimate => Chorismate. 5-O-(1-Carboxyvinyl)-3-phosphoshikimate <=> Chorismate + Orthophosphate (R01714, EC 4.2.3.5). Catalysed by chorismate synthase: aroC (NCTC8502_01043).

Tryptophan biosynthesis, chorismate => tryptophan (module M00023, complete in this genome)
Step 1: Chorismate => Anthranilate. Chorismate + Ammonia <=> Anthranilate + Pyruvate + H2O (R00985, EC 4.1.3.27). Catalysed by anthranilate synthase component I: trpE (NCTC8502_01612); anthranilate synthase component II: trpG_2 (NCTC8502_01613). Alternatively: Chorismate + L-Glutamine <=> Anthranilate + Pyruvate + L-Glutamate (R00986, EC 4.1.3.27). Catalysed by anthranilate synthase component I: trpE; anthranilate synthase component II: trpG_2.
Step 2: Anthranilate <=> N-(5-Phospho-D-ribosyl)anthranilate. N-(5-Phospho-D-ribosyl)anthranilate + Diphosphate <=> Anthranilate + 5-Phospho-alpha-D-ribose 1-diphosphate (R01073, EC 2.4.2.18). Catalysed by anthranilate phosphoribosyltransferase: trpD (NCTC8502_01615).
Step 3: N-(5-Phospho-D-ribosyl)anthranilate <=> 1-(2-Carboxyphenylamino)-1-deoxy-D-ribulose 5-phosphate (R03509, EC 5.3.1.24). Catalysed by indole-3-glycerol phosphate synthase / phosphoribosylanthranilate isomerase: trpC (NCTC8502_01616).
Step 4: 1-(2-Carboxyphenylamino)-1-deoxy-D-ribulose 5-phosphate <=> Indoleglycerol phosphate. 1-(2-Carboxyphenylamino)-1-deoxy-D-ribulose 5-phosphate <=> Indoleglycerol phosphate + CO2 + H2O (R03508, EC 4.1.1.48). Catalysed by indole-3-glycerol phosphate synthase / phosphoribosylanthranilate isomerase: trpC.
Step 5: Indoleglycerol phosphate <=> L-Tryptophan. L-Serine + Indoleglycerol phosphate <=> L-Tryptophan + D-Glyceraldehyde 3-phosphate + H2O (R02722, EC 4.2.1.20). Catalysed by tryptophan synthase alpha chain: trpA (NCTC8502_01638); tryptophan synthase beta chain: trpB (NCTC8502_01637).

Phenylalanine biosynthesis, chorismate => phenylpyruvate => phenylalanine (module M00024, partly present)
Step 1: Chorismate <=> Prephenate (R01715, EC 5.4.99.5). Catalysed by chorismate mutase / prephenate dehydratase: pheA (NCTC8502_01269); chorismate mutase / prephenate dehydrogenase: tyrA (NCTC8502_01719).
Step 2: Prephenate => Phenylpyruvate. Prephenate <=> Phenylpyruvate + H2O + CO2 (R01373, EC 4.2.1.51). Catalysed by chorismate mutase / prephenate dehydratase: pheA.
Step 3: Phenylpyruvate <=> L-Phenylalanine. L-Phenylalanine + 2-Oxoglutarate <=> Phenylpyruvate + L-Glutamate (R00694, EC 2.6.1.1, 2.6.1.9). Catalysed by aspartate aminotransferase: aspC (NCTC8502_01377); histidinol-phosphate aminotransferase: hisC (NCTC8502_00664), hisC2 (NCTC8502_01294).

Tyrosine biosynthesis, chorismate => HPP => tyrosine (module M00025, partly present)
Step 1: Chorismate <=> Prephenate. Reaction R01715 (pheA, tyrA), as in step 1 of module M00024.
Step 2: Prephenate <=> 3-(4-Hydroxyphenyl)pyruvate. Prephenate + NAD+ <=> 3-(4-Hydroxyphenyl)pyruvate + CO2 + NADH + H+ (R01728, EC 1.3.1.12). Catalysed by chorismate mutase / prephenate dehydrogenase: tyrA.
Step 3: 3-(4-Hydroxyphenyl)pyruvate <=> L-Tyrosine. L-Tyrosine + 2-Oxoglutarate <=> 3-(4-Hydroxyphenyl)pyruvate + L-Glutamate (R00734, EC 2.6.1.1, 2.6.1.9). Catalysed by aspartate aminotransferase: aspC; histidinol-phosphate aminotransferase: hisC, hisC2.

Further reactions
- L-Arogenate => L-Phenylalanine. L-Arogenate <=> L-Phenylalanine + H2O + CO2 (R00691, EC 4.2.1.51). Catalysed by chorismate mutase / prephenate dehydratase: pheA.
- Indoleglycerol phosphate <=> Indole. Indoleglycerol phosphate <=> Indole + D-Glyceraldehyde 3-phosphate (R02340, EC 4.2.1.20). Catalysed by tryptophan synthase alpha chain: trpA; tryptophan synthase beta chain: trpB.
- Indole => L-Tryptophan. L-Serine + Indole <=> L-Tryptophan + H2O (R00674, EC 4.2.1.20). Catalysed by tryptophan synthase alpha chain: trpA; tryptophan synthase beta chain: trpB.

Modules complete in this genome
- Shikimate pathway, phosphoenolpyruvate + erythrose-4P => chorismate (M00022)
- Tryptophan biosynthesis, chorismate => tryptophan (M00023)
